Regulon: Peinf101Scf03301g00018 targets
Species: Petunia inflata
Database: PlantRegMap
Method: promoter scan with the factor's binding motif, no further support

Genes with the motif in their promoter (206):
Peinf101Scf00102g21001, Peinf101Scf00003g01012, Peinf101Scf00049g13028, Peinf101Scf00256g01014, Peinf101Scf00181g04009, Peinf101Scf19770g00003, Peinf101Scf00694g10020, Peinf101Scf00030g07002, Peinf101Scf00823g13021, Peinf101Scf01468g06040, Peinf101Scf00882g02022, Peinf101Scf01113g00005, Peinf101Scf02591g00009, Peinf101Scf00982g06020, Peinf101Scf00261g03008, Peinf101Scf00442t00001, Peinf101Scf00579g00007, Peinf101Scf01889g07033, Peinf101Scf02395g02057, Peinf101Scf08306g00019, Peinf101Scf00082g07017, Peinf101Scf01691g02001, Peinf101Scf00889g15036, Peinf101Scf01933g05009, Peinf101Scf01262g00036,
Peinf101Scf00036g01005, Peinf101Scf04218g00006, Peinf101Scf02665g01024, Peinf101Scf01671g01014, Peinf101Scf01580g06042, Peinf101Scf02985g01015, Peinf101Scf00145g08005, Peinf101Scf03526g04018, Peinf101Scf01836g10023, Peinf101Scf01839g00014, Peinf101Scf03038g00059, Peinf101Scf00571g15003, Peinf101Scf00668g00008, Peinf101Scf00475g02002, Peinf101Scf05577g00016, Peinf101Scf00217g06022, Peinf101Scf00013g14015, Peinf101Scf02292g03002, Peinf101Scf00172t04001, Peinf101Scf09386g00003, Peinf101Scf01285g02013, Peinf101Scf01077g18014, Peinf101Scf01367g02003, Peinf101Scf00321g05018, Peinf101Scf06814g01012,
Peinf101Scf00137g06011, Peinf101Scf00506g20009, Peinf101Scf00836g00015, Peinf101Scf00461g02025, Peinf101Scf01468g05024, Peinf101Scf00918g03021, Peinf101Scf00405g18027, Peinf101Scf02877g00012, Peinf101Scf01889g16029, Peinf101Scf01629g01013, Peinf101Scf00023g00004, Peinf101Ctg13371514g00001, Peinf101Scf00062g06026, Peinf101Scf01061g04009, Peinf101Scf00236g02012, Peinf101Scf01118g01008, Peinf101Scf00444g19014, Peinf101Scf00650g26034, Peinf101Scf01200g00005, Peinf101Scf00471g06010, Peinf101Scf00364g11012, Peinf101Scf01083g00005, Peinf101Scf01786g06023, Peinf101Scf00418g01011, Peinf101Scf00930g13003,
Peinf101Scf00494g01012, Peinf101Scf00029g02023, Peinf101Scf00107g03009, Peinf101Scf00331g05012, Peinf101Scf02920g00033, Peinf101Scf01611g04001, Peinf101Scf00457g26005, Peinf101Scf01508g04012, Peinf101Scf01154g04014, Peinf101Scf01166g04025, Peinf101Scf02318g00010, Peinf101Scf03282g00003, Peinf101Scf01468g05038, Peinf101Scf00191g36001, Peinf101Scf00181g03013, Peinf101Scf00395g00033, Peinf101Scf00208g03002, Peinf101Scf00244g12010, Peinf101Scf00494g01023, Peinf101Scf00821g02023, Peinf101Scf00967g08013, Peinf101Scf01416g01008, Peinf101Scf03029g01025, Peinf101Scf00364g09013, Peinf101Scf00373g12011,
Peinf101Scf09845g00006, Peinf101Scf01251g04002, Peinf101Scf00876g12005, Peinf101Scf01174g00005, Peinf101Scf00194g06010, Peinf101Scf02496g00044, Peinf101Scf00610g08014, Peinf101Scf02687g00049, Peinf101Scf01452g01020, Peinf101Scf01178g02023, Peinf101Scf01349g03026, Peinf101Scf00176g06019, Peinf101Scf00890g09003, Peinf101Scf04797g00005, Peinf101Scf01043g06025, Peinf101Scf01271g10002, Peinf101Scf02194g01016, Peinf101Scf00590g37005, Peinf101Scf01267g03012, Peinf101Scf00391g05007, Peinf101Scf00823g13016, Peinf101Scf00699g02017, Peinf101Scf00702g08001, Peinf101Scf02868g00006, Peinf101Scf00150g11022,
Peinf101Scf01482g14032, Peinf101Scf00947g07012, Peinf101Scf01077g05002, Peinf101Scf03600g00001, Peinf101Scf00067g14007, Peinf101Scf00728g05038, Peinf101Scf00336g00002, Peinf101Scf00137g02012, Peinf101Scf00086g07011, Peinf101Scf00882g02007, Peinf101Scf00702g11003, Peinf101Scf01482g15035, Peinf101Scf00236g06018, Peinf101Scf02206g03021, Peinf101Scf01206g00017, Peinf101Scf00026g00003, Peinf101Scf02382g08035, Peinf101Scf02382g01032, Peinf101Scf00528g03010, Peinf101Scf00062g01003, Peinf101Scf03108g00011, Peinf101Scf01969g02032, Peinf101Scf08521g00004, Peinf101Scf01850g02015, Peinf101Scf00373g27015,
Peinf101Scf01961g00030, Peinf101Scf10045g00002, Peinf101Scf02358g00003, Peinf101Scf01271g05017, Peinf101Scf01065g01067, Peinf101Scf01026g11004, Peinf101Scf00721g02024, Peinf101Scf02793g00021, Peinf101Scf01539g03001, Peinf101Scf00614g09027, Peinf101Scf00055g16007, Peinf101Scf00086g02019, Peinf101Scf00756g02017, Peinf101Scf01145g02005, Peinf101Scf00132g15010, Peinf101Scf00191g47006, Peinf101Scf00435g04009, Peinf101Scf02361g00002, Peinf101Scf01077g07018, Peinf101Scf12341g00001, Peinf101Scf01190g02028, Peinf101Scf00205g05011, Peinf101Scf02158g01002, Peinf101Ctg13808414g00003, Peinf101Scf00118g03002,
Peinf101Scf00487g09020, Peinf101Scf00073g12019, Peinf101Scf00650g16002, Peinf101Scf00358g03018, Peinf101Scf00395g05037, Peinf101Scf00931g03017, Peinf101Scf01466g01006, Peinf101Scf00017g00014, Peinf101Ctg13791794g00003, Peinf101Scf01586g00003, Peinf101Scf03005g07037, Peinf101Scf13496g00003, Peinf101Scf00604g01022, Peinf101Scf00071g01019, Peinf101Scf01145g01007, Peinf101Scf03071g00015, Peinf101Ctg12708777g00001, Peinf101Scf02154g01013, Peinf101Scf17737g00003, Peinf101Scf00357g05022, Peinf101Scf00359g03034, Peinf101Scf01262g09013, Peinf101Scf00359g01026, Peinf101Scf00146g15021, Peinf101Scf03025g00005,
Peinf101Scf00974g09001, Peinf101Scf00013g06020, Peinf101Scf03171g04044, Peinf101Scf00102g14003, Peinf101Scf07050g00011, Peinf101Scf00116g08011
